Lysine biosynthesis in unclassified Lachnospiraceae (metagenomic species pangenome msp_0292)
Subsystem of Gut microbiome atlas model msp_0292, a genome-scale metabolic model of unclassified Lachnospiraceae (metagenomic species pangenome msp_0292). It holds 16 reactions.
The model file names no subsystems; reactions are grouped by the subsystem or pathway that their identifiers have in BiGG, VMH, KEGG or MetaCyc, so a group may be only a fragment of its pathway.

1. 2-Hydroxybutane-1,2,4-tricarboxylate 2-oxoglutarate-lyase (rxn00202), EC 2.3.3.14, 4.1.3.21
   H2O + Acetyl-CoA + 2-Oxoglutarate -> CoA + H+ + Homocitrate  (cytosol)

2. L-2-Aminoadipate:2-oxoglutarate aminotransferase (rxn01423), EC 2.6.1.39
   2-Oxoglutarate + L-2-Aminoadipate <-> L-Glutamate + 2-Oxoadipate  (cytosol)

3. Acetyl-L,L-diaminopimelate aminotransferase (rxn03086), EC 2.6.1.-
   2-Oxoglutarate + N-acetyl-LL-2,6-diaminopimelate <-> L-Glutamate + L-2-Acetamido-6-oxopimelate  (cytosol)

4. N-Succinyl-L-2,6-diaminoheptanedioate:2-ocoglytarate (rxn03087), EC 2.6.1.17
   2-Oxoglutarate + N-Succinyl-L-2,6-diaminopimelate <-> L-Glutamate + N-Succinyl-L-2-amino-6-oxopimelate  (cytosol)

5. Acetyl-CoA:L-2,3,4,5-tetrahydrodipicolinate N2-acetyltransferase (rxn03030), EC 2.3.1.89
   H2O + Acetyl-CoA + tetrahydrodipicolinate <-> CoA + L-2-Acetamido-6-oxopimelate  (cytosol)

6. N6-Acetyl-LL-2,6-diaminoheptanedioate amidohydrolase (rxn01972), EC 3.5.1.47
   H2O + N-acetyl-LL-2,6-diaminopimelate -> Acetate + LL-2,6-Diaminopimelate  (cytosol)

7. N-Succinyl-LL-2,6-diaminoheptanedioate amidohydrolase (rxn01973), EC 3.5.1.18
   H2O + N-Succinyl-L-2,6-diaminopimelate <-> Succinate + LL-2,6-Diaminopimelate  (cytosol)

8. LL-2,6-Diaminoheptanedioate 2-epimerase (rxn01974), EC 5.1.1.7
   LL-2,6-Diaminopimelate <-> meso-2,6-Diaminopimelate  (cytosol)

9. meso-2,6-Diaminoheptanedioate carboxy-lyase (rxn00313), EC 4.1.1.20
   H+ + meso-2,6-Diaminopimelate -> CO2 + L-Lysine  (cytosol)

10. N6-(L-1,3-Dicarboxypropyl)-L-lysine:NAD+ oxidoreductase (rxn00510), EC 1.5.1.7
   NADH + 2-Oxoglutarate + L-Lysine + H+ -> H2O + NAD + Saccharopine  (cytosol)

11. meso-2,6-diaminoheptanedioate:NADP+ oxidoreductase (deaminating) (rxn01991), EC 1.4.1.16
   H2O + NADP + meso-2,6-Diaminopimelate <-> NADPH + NH3 + H+ + L-2-Amino-6-oxopimelate  (cytosol)

12. UDP-N-acetylmuramoyl-L-alanyl-D-glutamate:meso-2,6- (rxn02011), EC 6.3.2.13
   ATP + meso-2,6-Diaminopimelate + UDP-N-acetylmuramoyl-L-alanyl-D-glutamate -> ADP + Phosphate + H+ + UDP-N-acetylmuramoyl-L-alanyl-D-gamma-glutamyl-meso-2-6-diaminopimelate  (cytosol)

13. UDP-N-acetylmuramoyl-L-alanyl-D-glutamyl-meso-2,6- (rxn03164), EC 6.3.2.10, 6.3.2.15
   ATP + Ala-Ala + UDP-N-acetylmuramoyl-L-alanyl-D-gamma-glutamyl-meso-2-6-diaminopimelate -> ADP + Phosphate + H+ + UDP-N-acetylmuramoyl-L-alanyl-D-glutamyl-6-carboxy-L-lysyl-D-alanyl- D-alanine  (cytosol)

14. LL-2,6-diaminoheptanedioate:2-oxoglutarate aminotransferase (rxn07441), EC 2.6.1.83
   2-Oxoglutarate + LL-2,6-Diaminopimelate -> H2O + L-Glutamate + H+ + tetrahydrodipicolinate  (cytosol)

15. 2,3,4,5-Tetrahydrodipicolinate:NAD+ oxidoreductase (rxn02928), EC 1.3.1.26
   NAD + tetrahydrodipicolinate <-> NADH + H+ + Dihydrodipicolinate  (cytosol)

16. 2,3,4,5-Tetrahydrodipicolinate:NADP+ oxidoreductase (rxn02929), EC 1.3.1.26
   NADP + tetrahydrodipicolinate <-> NADPH + H+ + Dihydrodipicolinate  (cytosol)